A KEGG organism pathway
Organism: Mycoplasmopsis meleagridis (Prokaryotes > Bacteria > Mycoplasmatota > Mycoplasmopsis)
Genes are placed on KEGG's reference pathway by orthology. The organism may not use every step.
Only part of this genome's gene assignments is listed here.

## Genes
- ligA (NCTC10153_00251): DNA ligase (NAD+) [K01972; EC 6.5.1.2]
- dnaB (NCTC10153_00235): replicative DNA helicase [K02314; EC 5.6.2.3]
- dnaG (NCTC10153_00201): DNA primase [K02316; EC 2.7.7.101]
- dnaE (NCTC10153_00227): DNA polymerase III subunit alpha [K02337; EC 2.7.7.7]
- dnaN (NCTC10153_00002): DNA polymerase III subunit beta [K02338; EC 2.7.7.7]
- holA (NCTC10153_00165): DNA polymerase III subunit delta [K02340; EC 2.7.7.7]
- holB (NCTC10153_00170): DNA polymerase III subunit delta' [K02341; EC 2.7.7.7]
- dnaX (NCTC10153_00174): DNA polymerase III subunit gamma/tau [K02343; EC 2.7.7.7]
- ssb (NCTC10153_00450): single-strand DNA-binding protein [K03111]
- rnhB (NCTC10153_00506): ribonuclease HII [K03470; EC 3.1.26.4]
- polC (NCTC10153_00031): DNA polymerase III subunit alpha, Gram-positive type [K03763; EC 2.7.7.7]

The pathway described above: DNA replication - Mycoplasmopsis meleagridis
KEGG pathway mmel03030
Class: Genetic Information Processing > Replication and repair

A complex network of interacting proteins and enzymes is required for DNA replication. Generally, DNA replication follows a multistep enzymatic pathway. At the DNA replication fork, a DNA helicase (DnaB or MCM complex) precedes the DNA synthetic machinery and unwinds the duplex parental DNA in cooperation with the SSB or RPA. On the leading strand, replication occurs continuously in a 5 to 3 direction, whereas on the lagging strand, DNA replication occurs discontinuously by synthesis and joining of short Okazaki fragments. In prokaryotes, the leading strand replication apparatus consists of a DNA polymerase (pol III core), a sliding clamp (beta), and a clamp loader (gamma delta complex). The DNA primase (DnaG) is needed to form RNA primers. Normally, during replication of the lagging-strand DNA template, an RNA primer is removed either by an RNase H or by the 5 to 3 exonuclease activity of DNA pol I, and the DNA ligase joins the Okazaki fragments. In eukaryotes, three DNA polymerases (alpha, delta, and epsilon) have been identified. DNA primase forms a permanent complex with DNA polymerase alpha. PCNA and RFC function as a clamp and a clamp loader. FEN 1 and RNase H1 remove the RNA from the Okazaki fragments and DNA ligase I joins the DNA.
